Tricarboxylic acid cycle in Lachnospira eligens ATCC 27750

Class: Carbohydrate metabolism. Proteins placed by automatic annotation (unreviewed entries).

Sub-pathway: isocitrate from oxaloacetate
Step 1 of 2: citrate synthase (unknown stereospecificity) (EC 2.3.3.16); citrate (Si)-synthase (EC 2.3.3.1). Genes: EUBELI_00356 (C4Z2Y7), EUBELI_20588 (C4Z6Z0), EUBELI_20659 (C4Z761)
  oxaloacetate + acetyl-CoA + H2O = citrate + CoA + H(+) [RHEA:16845]

Not placed at a step:
Member: 3-isopropylmalate dehydratase (EC 4.2.1.33). Genes: leuC (EUBELI_01368, C4Z1K2)
  (2R,3S)-3-isopropylmalate = (2S)-2-isopropylmalate [RHEA:32287]
Other members. Genes: EUBELI_01974 (C4Z4R8)
